Organism: Trifolium pratense
Source: RedcloverCyc enzyme list, placed on PMN pathways by enzyme name (computationally predicted pathway/genome database)

Reactions in order:
1. H2O + β-D-fructose 2,6-bisphosphate => phosphate + β-D-fructofuranose 6-phosphate (EC 3.1.3.46)
   enzyme: fructose-2,6-bisphosphatase, encoded by TP57577_TGAC_V2_GENE36663, TP57577_TGAC_V2_GENE32920, TP57577_TGAC_V2_GENE5069, TP57577_TGAC_V2_GENE10945, TP57577_TGAC_V2_GENE13719
   follows step 2
2. β-D-fructofuranose 6-phosphate + ATP => H+ + β-D-fructose 2,6-bisphosphate + ADP (EC 2.7.1.105)
   enzyme: fructose-6P, 2 kinase, encoded by TP57577_TGAC_V2_GENE32920, TP57577_TGAC_V2_GENE5069, TP57577_TGAC_V2_GENE10945, TP57577_TGAC_V2_GENE13719

Genes (5): TP57577_TGAC_V2_GENE36663, TP57577_TGAC_V2_GENE32920, TP57577_TGAC_V2_GENE5069, TP57577_TGAC_V2_GENE10945, TP57577_TGAC_V2_GENE13719

The pathway described above is: fructose 2,6-bisphosphate biosynthesis

Identifier: PWY66-423
Pathway class: Metabolic Regulator Biosynthesis
Evidence in the reference record: computational

Summary (from the reference record of this pathway):
General Background Fructose-2,6-bisphosphate is a potent allosteric regulator with dual simultaneous functions. It is an activator of phosphofructokinase and an inhibitor of fructose-1,6-bisphosphatase, the key rate-limiting enzymes of glycolysis and gluconeogenesis, respectively [PMID 1657152, 8393580, 7574501]. In plants β-D-fructose 2,6-bisphosphate is a key regulator of primary carbohydrate metabolism in photosynthetic tissues [PMID 10899575]. An increased concentration of intracellular β-D-fructose 2,6-bisphosphate increases glycolytic flux, while at low concentrations of the metabolite, there is a net increase in gluconeogenic flux [PMID 12379646]. The metabolic role of β-D-fructose 2,6-bisphosphate has great potential for therapeutic intervention in type II diabetes [PMID 11165514]. About this Pathway Mammals and plants have bifunctional 6-phosphofructo-2-kinase/fructose-2,6-bisphosphatases (PFK/FBPases) that catalyze both the synthesis and degradation of β-D-fructose 2,6-bisphosphate due to two independent catalytic domains in a single polypeptide chain. The kinase domain is localized within the amino-terminal part of the enzyme, and the bisphosphatase domain is in the carboxy-terminal region [PMID 16839880].TIGAR, a novel p53-inducible protein, only catalyzes the dephosphorylation of β-D-fructose 2,6-bisphosphate. In fungi two different enzymes catalyze the two functions. It has been suggested that the primary role of the enzyme is protection against oxidative stress [PMID 16839880]. It increases flux through gluconeogenesis, which increases the isomerization of β-D-fructofuranose 6-phosphate to D-glucopyranose 6-phosphate. The latter metabolite is diverted into the pentose phosphate pathway resulting in the generation of NADPH required for glutathione-peroxide redox reactions and glutathione-glutaredoxin redox reactions and production of glutathione, an important anti-oxidant.
